Organism: Brassica oleracea
Source: MapMan bin assignment (PLAZA 5.0)

Genes assigned to this bin (7):
BolC2t06566H, BolC3t13209H, BolC4t26304H, BolC4t26305H, BolC4t26308H, BolC4t26310H, BolC9t59197H

MapMan bin: RNA processing > RNA surveillance > mRNA deadenylation-dependent decay > mRNA decapping complex > hydrolase component DCP2
Identifier: 16.4.2.2.2
Parent bin: RNA processing > RNA surveillance > mRNA deadenylation-dependent decay > mRNA decapping complex
